Gut microbiome atlas model msp_1121: Streptomycin biosynthesis
Organism: unclassified Lachnospiraceae (metagenomic species pangenome msp_1121)
7 reactions.
The model file names no subsystems; reactions are grouped by the subsystem or pathway that their identifiers have in BiGG, VMH, KEGG or MetaCyc, so a group may be only a fragment of its pathway.

- ATP + D-Glucose => ADP + D-glucose-6-phosphate in the cytosol. ATP:D-glucose 6-phosphotransferase (EC 2.7.1.1, 2.7.1.2), no gene assigned.
- NADH + H+ + 2-Inosose => NAD + L-Inositol in the cytosol. myo-Inositol:NAD+ 2-oxidoreductase (EC 1.1.1.18), no gene assigned.
- H2O + Inositol 3-phosphate => Phosphate + H+ + L-Inositol in the cytosol. 1D-myo-Inositol 3-phosphate phosphahydrolase (EC 3.1.3.25), no gene assigned.
- Glucose-1-phosphate + TTP <=> PPi + dTDPglucose in the cytosol. dTTP:alpha-D-glucose-1-phosphate thymidylyltransferase (EC 2.7.7.24, 2.7.7.33), no gene assigned.
- dTDPglucose => H2O + dTDP-4-oxo-6-deoxy-D-glucose in the cytosol. dTDPglucose 4,6-hydro-lyase (EC 4.2.1.46), no gene assigned.
- dTDP-4-oxo-6-deoxy-D-glucose <=> dTDP-4-oxo-L-rhamnose in the cytosol. dTDP-4-dehydro-6-deoxy-D-glucose 3,5-epimerase (EC 5.1.3.13), no gene assigned.
- NADPH + H+ + dTDP-4-oxo-L-rhamnose => NADP + dTDP-rhamnose in the cytosol. dTDP-6-deoxy-L-mannose:NADP+ 4-oxidoreductase (EC 1.1.1.133), no gene assigned.